# Insulin signaling pathway - Aythya fuligula (tufted duck)
KEGG pathway aful04910
Organism: Aythya fuligula (tufted duck) (Eukaryotes > Animals > Birds > Anseriformes)
Genes are placed on KEGG's reference pathway by orthology. The organism may not use every step.
Class: Organismal Systems > Endocrine system

Insulin binding to its receptor results in the tyrosine phosphorylation of insulin receptor substrates (IRS) by the insulin receptor tyrosine kinase (INSR). This allows association of IRSs with the regulatory subunit of phosphoinositide 3-kinase (PI3K). PI3K activates 3-phosphoinositide-dependent protein kinase 1 (PDK1), which activates Akt, a serine kinase. Akt in turn deactivates glycogen synthase kinase 3 (GSK-3), leading to activation of glycogen synthase (GYS) and thus glycogen synthesis. Activation of Akt also results in the translocation of GLUT4 vesicles from their intracellular pool to the plasma membrane, where they allow uptake of glucose into the cell. Akt also leads to mTOR-mediated activation of protein synthesis by eIF4 and p70S6K. The translocation of GLUT4 protein is also elicited through the CAP/Cbl/TC10 pathway, once Cbl is phosphorylated by INSR. Other signal transduction proteins interact with IRS including GRB2. GRB2 is part of the cascade including SOS, RAS, RAF and MEK that leads to activation of mitogen-activated protein kinase (MAPK) and mitogenic responses in the form of gene transcription. SHC is another substrate of INSR. When tyrosine phosphorylated, SHC associates with GRB2 and can thus activate the RAS/MAPK pathway independently of IRS-1.

## Interactions and regulation (reference wiring, genes placed by orthology)
* SORBS1 binds FLOT2.
* RAPGEF1 binds CBL/CBLB.
* RAPGEF1 activates RHOQ.
* CRKL/CRK activates RHOQ.
* EXOC7 binds RHOQ.
* SOCS1 group (SOCS1, SOCS2, SOCS3, SOCS4) inhibits INSR by dephosphorylation.
* INSR activates SH2B2, CBL/CBLB, SHC1 group (SHC1, SHC2, SHC3, SHC4) and IRS1/IRS2/IRS4 by phosphorylation.
* SH2B2 activates and inhibits CBL/CBLB.
* IRS1/IRS2/IRS4 activates GRB2 and PIK3CA group (PIK3CA, PIK3CB, PIK3CD, PIK3R2, PIK3R1, 116491758 [PIK3R1_2_3]).
* PIK3CA group activates PRKCZ/PRKCI, PDPK1 and the complex of RPTOR + MTOR via Phosphatidylinositol-3,4,5-trisphosphate.
* PRKCZ/PRKCI acts indirectly on SREBF1.
* SREBF1 indirectly activates ACACA/ACACB, FASN and HK3 group (HK3, HK2, 116491118 [HK], 116491530 [HK]).
* PDPK1 activates AKT3/AKT1 and RPS6KB2/RPS6KB1 by phosphorylation.
* PDPK1 activates PRKCZ/PRKCI by phosphorylation.
* AKT3/AKT1 activates PDE3B and the complex of RPTOR + MTOR by phosphorylation.
* AKT3/AKT1 inhibits FOXO1, GSK3B and TSC2 by phosphorylation.
* AKT3/AKT1 acts indirectly on PPP1CB group (PPP1CB, PPP1CA, PPP1CC, PPP1R3B, PPP1R3C, PPP1R3D, PPP1R3A, 116493803 [PPP1R3], 116499375 [PPP1R3]).
* GSK3B inhibits GYS2 by phosphorylation.
* GYS2 activates Starch.
* FOXO1 dissociates from PPARGC1A.
* FOXO1 induces expression of G6PC2/G6PC1, 116500851 [FBP]/116500893 [FBP] and PCK1/PCK2.
* PPP1CB group inhibits PHKG1 group (PHKG1, CALM2, CALM1, CALML4, PHKB, PHKA1, PHKA2, 116501561 [CALM], 116501563 [CALM], 116501770 [CALM]) by dephosphorylation.
* PPP1CB group activates GYS2 by dephosphorylation.
* PHKG1 group activates PYGB/PYGL by phosphorylation.
* PYGB/PYGL inhibits Starch.
* PDE3B inhibits 3',5'-Cyclic AMP.
* 3',5'-Cyclic AMP activates PRKACB group (PRKACB, PRKAR2A, PRKAR1B, PRKAR2B, PRKAR1A).
* The complex of RPTOR + MTOR activates RPS6KB2/RPS6KB1 by phosphorylation.
* The complex of RPTOR + MTOR inhibits EIF4EBP1 by phosphorylation.
* EIF4EBP1 inhibits EIF4E/EIF4E2/EIF4E1B.
* RPS6KB2/RPS6KB1 activates RPS6.
* GRB2 activates SOS1/SOS2.
* SOS1/SOS2 activates HRAS/KRAS/NRAS.
* HRAS/KRAS/NRAS activates BRAF/RAF1.
* BRAF/RAF1 activates MAP2K1/MAP2K2 by phosphorylation.
* MAP2K1/MAP2K2 activates MAPK1 by phosphorylation.
* MAPK1 activates MKNK1/MKNK2 by phosphorylation.
* MKNK1/MKNK2 activates EIF4E/EIF4E2/EIF4E1B by phosphorylation.
* SHC1 group activates GRB2.
* PTPN1 inhibits INSR and IRS1/IRS2/IRS4 by dephosphorylation.
* INPPL1/116494418 [SHIP2] inhibits Phosphatidylinositol-3,4,5-trisphosphate.
* INPP5A inhibits Phosphatidylinositol-3,4,5-trisphosphate.
* PRKAA2 group (PRKAA2, PRKAA1, PRKAB2, PRKAB1, PRKAG2, PRKAG3, PRKAG1) inhibits ACACA/ACACB by phosphorylation.
* INS activates INSR.
* MAPK10/MAPK8/MAPK9 inhibits IRS1/IRS2/IRS4 by phosphorylation.
* IKBKB inhibits IRS1/IRS2/IRS4 by phosphorylation.
* PTPRF inhibits INSR and IRS1/IRS2/IRS4 by dephosphorylation.
* PTPRF acts indirectly on SHC1 group.
* The complex of TSC2 + TSC1 inhibits RHEB.
* RHEB activates the complex of RPTOR + MTOR.

## Genes
* PRKAG2 (116485518): 5'-AMP-activated protein kinase subunit gamma-2 isoform X1 [K07200]
* RHEB (116485713): GTP-binding protein Rheb [K07208]
* KRAS (116486326): LOW QUALITY PROTEIN: GTPase KRas [K07827]
* RHOQ (116487261): rho-related GTP-binding protein RhoQ isoform X1 [K07194]
* CALM2 (116487273): calmodulin-2 [K02183]
* SOS1 (116487382): son of sevenless homolog 1 [K03099]
* PPP1CB (116487559): serine/threonine-protein phosphatase PP1-beta catalytic subunit [K06269; EC 3.1.3.16]
* AKT3 (116488009): RAC-gamma serine/threonine-protein kinase [K04456; EC 2.7.11.1]
* PYGB (116488350): glycogen phosphorylase, brain form [K00688; EC 2.4.1.1]
* EIF4E (116488525): eukaryotic translation initiation factor 4E [K03259]
* PPARGC1A (116488702): peroxisome proliferator-activated receptor gamma coactivator 1-alpha isoform X1 [K07202]
* PPP1R3B (116489116): protein phosphatase 1 regulatory subunit 3B [K07189]
* MAPK10 (116489162): mitogen-activated protein kinase 10 isoform X1 [K04440; EC 2.7.11.24]
* INS (116489355): insulin [K04526]
* CALM1 (116489394): calmodulin-1 [K02183]
* AKT1 (116489712): RAC-alpha serine/threonine-protein kinase [K04456; EC 2.7.11.1]
* SOS2 (116489737): son of sevenless homolog 2 [K03099]
* RPS6KB2 (116489771): ribosomal protein S6 kinase beta-2 [K04688; EC 2.7.11.1]
* PDE3B (116489860): cGMP-inhibited 3',5'-cyclic phosphodiesterase B [K13296; EC 3.1.4.17]
* PYGL (116490037): glycogen phosphorylase, liver form [K00688; EC 2.4.1.1]
* HRAS (116490064): GTPase HRas [K02833]
* PPP1CA (116490257): serine/threonine-protein phosphatase PP1-alpha catalytic subunit [K06269; EC 3.1.3.16]
* SOCS4 (116490340): suppressor of cytokine signaling 4 [K04697]
* PRKAG3 (116490906): 5'-AMP-activated protein kinase subunit gamma-3 isoform X1 [K07200]
* G6PC2 (116490989): glucose-6-phosphatase 2 isoform X1 [K01084; EC 3.1.3.9]
* SORBS1 (116491111): sorbin and SH3 domain-containing protein 1 isoform X1 [K06086]
* 116491118: hexokinase-1 isoform X1 [K00844; EC 2.7.1.1]
* MAPK8 (116491194): mitogen-activated protein kinase 8 isoform X1 [K04440; EC 2.7.11.24]
* INPP5A (116491245): inositol polyphosphate-5-phosphatase A isoform X1 [K01106; EC 3.1.3.56]
* PPP1R3C (116491526): protein phosphatase 1 regulatory subunit 3C [K07189]
* 116491530: hexokinase HKDC1-like [K00844; EC 2.7.1.1]
* PRKACB (116491750): cAMP-dependent protein kinase catalytic subunit beta isoform X1 [K04345; EC 2.7.11.11]
* 116491758: phosphatidylinositol 3-kinase regulatory subunit gamma isoform X1 [K02649]
* PRKAB2 (116491946): 5'-AMP-activated protein kinase subunit beta-2 isoform X1 [K07199]
* MKNK1 (116492042): MAP kinase-interacting serine/threonine-protein kinase 1 [K04372; EC 2.7.11.1]
* PTPRF (116492154): receptor-type tyrosine-protein phosphatase F isoform X1 [K05695; EC 3.1.3.48]
* PRKAA2 (116492219): 5'-AMP-activated protein kinase catalytic subunit alpha-2 [K07198; EC 2.7.11.31]
* PIK3CA (116492299): phosphatidylinositol 4,5-bisphosphate 3-kinase catalytic subunit alpha isoform [K00922; EC 2.7.1.153]
* PRKCI (116492391): protein kinase C iota type [K06069; EC 2.7.11.13]
* PIK3CB (116492415): phosphatidylinositol 4,5-bisphosphate 3-kinase catalytic subunit beta isoform [K00922; EC 2.7.1.153]
* BRAF (116492488): serine/threonine-protein kinase B-raf isoform X1 [K04365; EC 2.7.11.1]
* EIF4E2 (116492659): eukaryotic translation initiation factor 4E type 2 isoform X1 [K03259]
* IRS1 (116492767): insulin receptor substrate 1 [K16172]
* PRKAR2A (116492925): cAMP-dependent protein kinase type II-alpha regulatory subunit [K04739]
* IRS2 (116493009): insulin receptor substrate 2 isoform X1 [K07187]
* RAF1 (116493064): RAF proto-oncogene serine/threonine-protein kinase isoform X1 [K04366; EC 2.7.11.1]
* SHC4 (116493314): SHC-transforming protein 4 [K17449]
* MAP2K1 (116493377): dual specificity mitogen-activated protein kinase kinase 1 isoform X1 [K04368; EC 2.7.12.2]
* CALML4 (116493714): calmodulin-like protein 4 [K02183]
* 116493803: protein phosphatase 1 regulatory subunit 3E-like [K07189]
* PHKB (116493832): phosphorylase b kinase regulatory subunit beta isoform X1 [K07190]
* 116494418: phosphatidylinositol 3,4,5-trisphosphate 5-phosphatase 2-like [K15909; EC 3.1.3.86]
* IRS4 (116494470): insulin receptor substrate 4 [K07187]
* GSK3B (116494482): glycogen synthase kinase-3 beta isoform X1 [K03083; EC 2.7.11.26]
* PHKA1 (116494589): phosphorylase b kinase regulatory subunit alpha, skeletal muscle isoform isoform X1 [K07190]
* SOCS2 (116494822): suppressor of cytokine signaling 2 [K04695]
* EIF4E1B (116494872): eukaryotic translation initiation factor 4E type 1B [K03259]
* HK3 (116494973): hexokinase-3 [K00844; EC 2.7.1.1]
* MAPK9 (116495022): mitogen-activated protein kinase 9 isoform X1 [K04440; EC 2.7.11.24]
* PRKAR1B (116495168): cAMP-dependent protein kinase type I-beta regulatory subunit [K04739]
* TSC2 (116495290): tuberin isoform X1 [K07207]
* PDPK1 (116495306): 3-phosphoinositide-dependent protein kinase 1 isoform X1 [K06276; EC 2.7.11.1]
* SOCS1 (116495382): suppressor of cytokine signaling 1 [K04694]
* SREBF1 (116495480): sterol regulatory element-binding protein 1 [K07197]
* PPP1R3D (116495731): protein phosphatase 1 regulatory subunit 3D [K07189]
* PCK1 (116495886): phosphoenolpyruvate carboxykinase, cytosolic [GTP] [K01596; EC 4.1.1.32]
* PTPN1 (116495887): tyrosine-protein phosphatase non-receptor type 1 [K05696; EC 3.1.3.48]
* PPP1CC (116495978): serine/threonine-protein phosphatase PP1-gamma catalytic subunit [K06269; EC 3.1.3.16]
* MAPK1 (116496022): mitogen-activated protein kinase 1 [K04371; EC 2.7.11.24]
* CRKL (116496037): crk-like protein [K04438]
* PRKAR2B (116496175): cAMP-dependent protein kinase type II-beta regulatory subunit isoform X1 [K04739]
* PRKAB1 (116496284): 5'-AMP-activated protein kinase subunit beta-1 [K07199]
* ACACB (116496348): acetyl-CoA carboxylase 2 [K01946; EC 6.4.1.2, 6.3.4.14, 2.1.3.15]
* RPTOR (116496412): regulatory-associated protein of mTOR isoform X1 [K07204]
* PRKAR1A (116496475): cAMP-dependent protein kinase type I-alpha regulatory subunit [K04739]
* GRB2 (116496483): growth factor receptor-bound protein 2 [K04364]
* EXOC7 (116496523): exocyst complex component 7 isoform X1 [K07195]
* FASN (116496544): fatty acid synthase [K00665; EC 2.3.1.85]
* SOCS3 (116496565): suppressor of cytokine signaling 3 [K04696]
* TSC1 (116496812): hamartin isoform X1 [K07206]
* RAPGEF1 (116496876): rap guanine nucleotide exchange factor 1 isoform X1 [K06277]
* CRK (116497176): adapter molecule crk isoform X1 [K04438]
* RPS6KB1 (116497200): ribosomal protein S6 kinase beta-1 [K04688; EC 2.7.11.1]
* FLOT2 (116497247): flotillin-2 isoform X1 [K07192]
* PHKG1 (116497307): phosphorylase b kinase gamma catalytic chain, skeletal muscle/heart isoform [K00871; EC 2.7.11.19]
* ACACA (116497371): acetyl-CoA carboxylase 1 isoform X1 [K11262; EC 6.4.1.2, 6.3.4.14, 2.1.3.15]
* SH2B2 (116497468): SH2B adapter protein 2 [K07193]
* MTOR (116497530): serine/threonine-protein kinase mTOR [K07203; EC 2.7.11.1]
* PIK3CD (116497623): phosphatidylinositol 4,5-bisphosphate 3-kinase catalytic subunit delta isoform [K00922; EC 2.7.1.153]
* PRKCZ (116497674): protein kinase C zeta type isoform X1 [K18952; EC 2.7.11.13]
* CBL (116497942): E3 ubiquitin-protein ligase CBL [K04707; EC 2.3.2.27]
* G6PC1 (116498544): glucose-6-phosphatase isoform X1 [K01084; EC 3.1.3.9]
* PHKA2 (116498888): phosphorylase b kinase regulatory subunit alpha, liver isoform isoform X1 [K07190]
* NRAS (116498924): GTPase NRas [K07828]
* INSR (116499030): insulin receptor [K04527; EC 2.7.10.1]
* MAP2K2 (116499043): dual specificity mitogen-activated protein kinase kinase 2 [K04369; EC 2.7.12.2]
* PIK3R2 (116499089): phosphatidylinositol 3-kinase regulatory subunit beta [K02649]
* MKNK2 (116499138): MAP kinase-interacting serine/threonine-protein kinase 2 [K04372; EC 2.7.11.1]
* SHC2 (116499186): SHC-transforming protein 2 [K17447]
* IKBKB (116499350): inhibitor of nuclear factor kappa-B kinase subunit beta isoform X1 [K07209; EC 2.7.11.10]
* 116499375: protein phosphatase 1 regulatory subunit 3C-like isoform X1 [K07189]
* EIF4EBP1 (116499388): eukaryotic translation initiation factor 4E-binding protein 1 [K07205]
* HK2 (116499421): hexokinase-2 [K00844; EC 2.7.1.1]
* SHC1 (116499756): SHC-transforming protein 1 isoform X1 [K06279]
* GYS2 (116499884): glycogen [starch] synthase, liver [K00693; EC 2.4.1.11]
* PRKAG1 (116499919): 5'-AMP-activated protein kinase subunit gamma-1 isoform X1 [K07200]
* PRKAA1 (116500605): 5'-AMP-activated protein kinase catalytic subunit alpha-1 [K07198; EC 2.7.11.31]
* SHC3 (116500840): SHC-transforming protein 3 isoform X1 [K17448]
* 116500851: fructose-1,6-bisphosphatase 1 [K03841; EC 3.1.3.11]
* 116500893: fructose-1,6-bisphosphatase isozyme 2 [K03841; EC 3.1.3.11]
* CBLB (116500897): E3 ubiquitin-protein ligase CBL-B [K22517; EC 2.3.2.27]
* RPS6 (116501019): 40S ribosomal protein S6 [K02991]
* PIK3R1 (116501170): phosphatidylinositol 3-kinase regulatory subunit alpha isoform X1 [K02649]
* 116501561: calmodulin-beta-like [K02183]
* 116501563: calmodulin-like [K02183]
* PCK2 (116501629): phosphoenolpyruvate carboxykinase [GTP], mitochondrial [K01596; EC 4.1.1.32]
* 116501770: calmodulin, striated muscle [K02183]
* FOXO1 (116501846): forkhead box protein O1 [K07201]
* INPPL1 (116502078): phosphatidylinositol 3,4,5-trisphosphate 5-phosphatase 2 [K15909; EC 3.1.3.86]
* PPP1R3A (116502382): protein phosphatase 1 regulatory subunit 3A [K07189]

## Compounds on the reference map, across all species
D-Glucose; Starch; 3',5'-Cyclic AMP; Phosphatidylinositol-3,4,5-trisphosphate

## Related pathways
* Glycolysis / Gluconeogenesis; Fatty acid biosynthesis; Starch and sucrose metabolism; MAPK signaling pathway; Phosphatidylinositol signaling system; Apoptosis
